Organism: Robbsia andropogonis. Proteins placed by automatic annotation (unreviewed entries).

Sub-pathway: L-homocysteine from S-adenosyl-L-homocysteine
Step 1 of 1: adenosylhomocysteinase (EC 3.13.2.1). Genes: ahcY (WM40_03865, A0A0F5K3D4)
  S-adenosyl-L-homocysteine + H2O = L-homocysteine + adenosine [RHEA:21708]

Pathway: L-homocysteine biosynthesis (amino-acid biosynthesis) in Robbsia andropogonis.
